A KEGG organism pathway
Organism: Corynebacterium wankanglinii (Prokaryotes > Bacteria > Actinomycetota > Corynebacterium)
Genes are placed on KEGG's reference pathway by orthology. The organism may not use every step.

Reaction sequence 1
1. Dimethylallyl diphosphate + Isopentenyl diphosphate => Geranyl diphosphate. Dimethylallyl diphosphate + Isopentenyl diphosphate <=> Diphosphate + Geranyl diphosphate (R01658, EC 2.5.1.1). Catalysed by geranylgeranyl diphosphate synthase, type I: IA203_08270.
2. Geranyl diphosphate + Isopentenyl diphosphate => trans,trans-Farnesyl diphosphate. Geranyl diphosphate + Isopentenyl diphosphate <=> Diphosphate + trans,trans-Farnesyl diphosphate (R02003, EC 2.5.1.10). Catalysed by geranylgeranyl diphosphate synthase, type I: IA203_08270.
3. trans,trans-Farnesyl diphosphate + Isopentenyl diphosphate => Geranylgeranyl diphosphate. trans,trans-Farnesyl diphosphate + Isopentenyl diphosphate <=> Diphosphate + Geranylgeranyl diphosphate (R02061, EC 2.5.1.29). Catalysed by geranylgeranyl diphosphate synthase, type I: IA203_08270.

Further reactions
1-Deoxy-D-xylulose 5-phosphate => 2-C-Methyl-D-erythritol 4-phosphate. 2-C-Methyl-D-erythritol 4-phosphate + NADP+ <=> 1-Deoxy-D-xylulose 5-phosphate + NADPH + H+ (R05688, EC 1.1.1.267). Catalysed by 1-deoxy-D-xylulose-5-phosphate reductoisomerase: IA203_07765.
4-(Cytidine 5'-diphospho)-2-C-methyl-D-erythritol => 2-Phospho-4-(cytidine 5'-diphospho)-2-C-methyl-D-erythritol. 4-(Cytidine 5'-diphospho)-2-C-methyl-D-erythritol + ATP <=> 2-Phospho-4-(cytidine 5'-diphospho)-2-C-methyl-D-erythritol + ADP (R05634, EC 2.7.1.148). Catalysed by 4-diphosphocytidyl-2-C-methyl-D-erythritol kinase: IA203_04110.
2-C-Methyl-D-erythritol 2,4-cyclodiphosphate => 1-Hydroxy-2-methyl-2-butenyl 4-diphosphate. 2-C-Methyl-D-erythritol 2,4-cyclodiphosphate + 2 Reduced ferredoxin <=> 1-Hydroxy-2-methyl-2-butenyl 4-diphosphate + H2O + 2 Oxidized ferredoxin (R08689, EC 1.17.7.1). Catalysed by (E)-4-hydroxy-3-methylbut-2-enyl-diphosphate synthase: ispG (IA203_07755).
2-C-Methyl-D-erythritol 2,4-cyclodiphosphate => 1-Hydroxy-2-methyl-2-butenyl 4-diphosphate. 1-Hydroxy-2-methyl-2-butenyl 4-diphosphate + H2O + Oxidized flavodoxin <=> 2-C-Methyl-D-erythritol 2,4-cyclodiphosphate + Reduced flavodoxin (R10859, EC 1.17.7.3). Catalysed by (E)-4-hydroxy-3-methylbut-2-enyl-diphosphate synthase: ispG.
Geranyl diphosphate + Isopentenyl diphosphate => 2-cis,6-trans-Farnesyl diphosphate. Geranyl diphosphate + Isopentenyl diphosphate <=> 2-cis,6-trans-Farnesyl diphosphate + Diphosphate (R08528, EC 2.5.1.68). Catalysed by short-chain Z-isoprenyl diphosphate synthase: IA203_04480.
trans,trans-Farnesyl diphosphate => di-trans,poly-cis-Undecaprenyl diphosphate. trans,trans-Farnesyl diphosphate + 8 Isopentenyl diphosphate <=> di-trans,poly-cis-Undecaprenyl diphosphate + 8 Diphosphate (R06447, EC 2.5.1.31). Catalysed by undecaprenyl diphosphate synthase: IA203_08995.

This pathway is Terpenoid backbone biosynthesis - Corynebacterium wankanglinii.
KEGG pathway cwk00900
Class: Metabolism > Metabolism of terpenoids and polyketides
